Organism: Pricia antarctica. Proteins placed by automatic annotation (unreviewed entries).

Sub-pathway: 5-aminolevulinate from L-glutamyl-tRNA(Glu)
Step 1 of 2: glutamyl-tRNA reductase (EC 1.2.1.70). Genes: hemA (SAMN05421636_101329, A0A1G6WKA9)
  (S)-4-amino-5-oxopentanoate + tRNA(Glu) + NADP(+) = L-glutamyl-tRNA(Glu) + NADPH + H(+) [RHEA:12344]
Step 2 of 2: glutamate-1-semialdehyde 2,1-aminomutase (EC 5.4.3.8). Genes: hemL (SAMN05421636_11316, A0A1G7IN62)
  (S)-4-amino-5-oxopentanoate = 5-aminolevulinate [RHEA:14265]

Sub-pathway: coproporphyrinogen-III from 5-aminolevulinate
Step 1 of 4: porphobilinogen synthase (EC 4.2.1.24). Genes: SAMN05421636_101321 (A0A1G6WK33)
  2 5-aminolevulinate = porphobilinogen + 2 H2O + H(+) [RHEA:24064]
Step 4 of 4: uroporphyrinogen decarboxylase (EC 4.1.1.37). Genes: hemE (SAMN05421636_101325, A0A1G6WJZ2)
  uroporphyrinogen III + 4 H(+) = coproporphyrinogen III + 4 CO2 [RHEA:19865]

Sub-pathway: protoporphyrinogen-IX from coproporphyrinogen-III (AdoMet route)
Step 1 of 1: coproporphyrinogen dehydrogenase (EC 1.3.98.3). Genes: SAMN05421636_105229 (A0A1G7D9S6)
  coproporphyrinogen III + 2 S-adenosyl-L-methionine = protoporphyrinogen IX + 2 5'-deoxyadenosine + 2 L-methionine + 2 CO2 [RHEA:15425]

Sub-pathway: protoporphyrin-IX from protoporphyrinogen-IX
Step 1 of 1. Genes: SAMN05421636_10932 (A0A1G7H7T8)
  protoporphyrinogen IX + 3 A = protoporphyrin IX + 3 AH2 [RHEA:62000]

Pathway: protoporphyrin-IX biosynthesis (porphyrin-containing compound metabolism) in Pricia antarctica.
